Biosynthesis of siderophore group nonribosomal peptides in Caulobacter sp. (strain K31)
Subsystem of Path2Models BMID000000140986, a genome-scale metabolic model of Caulobacter sp. (strain K31). It holds 1 reaction and 1 gene.
The model assigns no subsystems; reactions are grouped by the KEGG pathway of their KEGG reaction, so a group may be only a fragment of its pathway. Arrows are two-way because the pipeline did not curate directions.

reaction | equation | compartment | EC | gene rule | PMID
isochorismate pyruvate-lyase (salicylate-forming) | pyruvate + salicylate <-> isochorismate(2-) | intracellular | 4.2.99.21 | Caul_3271 | -